A KEGG organism pathway
Organism: Chlamydotis macqueenii (Macqueen's bustard) (Eukaryotes > Animals > Birds > other Neoaves)
Derived from the reference map by orthology, which does not show that the pathway is active here.

[Genes]
- UBB (104477660): polyubiquitin-B isoform X1 [K08770]
- RPS27A (104474217): ubiquitin-40S ribosomal protein S27a [K02977]
- SAE1 (104483253): SUMO-activating enzyme subunit 1 [K10684; EC 6.2.1.45]
- UBA2 (104474056): SUMO-activating enzyme subunit 2 [K10685; EC 6.2.1.45]
- UBA3 (104484578): NEDD8-activating enzyme E1 catalytic subunit [K10686; EC 6.2.1.64]
- UBA6 (104473307): ubiquitin-like modifier-activating enzyme 6 [K10699; EC 6.2.1.45]
- UBE2A (104484788): ubiquitin-conjugating enzyme E2 A [K10573; EC 2.3.2.23]
- UBE2B (104474900): ubiquitin-conjugating enzyme E2 B [K10574; EC 2.3.2.23]
- UBE2D3 (104483771): ubiquitin-conjugating enzyme E2 D3 [K06689; EC 2.3.2.23]
- UBE2D1 (104474746): ubiquitin-conjugating enzyme E2 D1 [K06689; EC 2.3.2.23]
- UBE2D2 (104476661): ubiquitin-conjugating enzyme E2 D2 [K06689; EC 2.3.2.23]
- UBE2E3 (104483186): ubiquitin-conjugating enzyme E2 E3 [K20217; EC 2.3.2.23]
- 104480611: ubiquitin-conjugating enzyme E2 E1-like [K20217; EC 2.3.2.23]
- 104482892: ubiquitin-conjugating enzyme E2 E2 [K20217; EC 2.3.2.23]
- UBE2F (104482441): NEDD8-conjugating enzyme UBE2F [K10687; EC 2.3.2.34]
- UBE2G1 (104480609): ubiquitin-conjugating enzyme E2 G1 [K10575; EC 2.3.2.23]
- UBE2G2 (104487497): ubiquitin-conjugating enzyme E2 G2 [K04555; EC 2.3.2.23]
- UBE2H (104473044): ubiquitin-conjugating enzyme E2 H [K10576; EC 2.3.2.23]
- UBE2I (104479509): SUMO-conjugating enzyme UBC9 [K10577]
- UBE2J1 (104481614): ubiquitin-conjugating enzyme E2 J1 [K10578; EC 2.3.2.23]
- UBE2J2 (104479564): ubiquitin-conjugating enzyme E2 J2 [K04554; EC 2.3.2.23]
- UBE2K (104487513): ubiquitin-conjugating enzyme E2 K [K04649; EC 2.3.2.23]
- UBE2L3 (104487576): ubiquitin-conjugating enzyme E2 L3 [K04552; EC 2.3.2.23]
- UBE2N (104484183): ubiquitin-conjugating enzyme E2 N [K10580; EC 2.3.2.23]
- UBE2O (104479265): LOW QUALITY PROTEIN: E2/E3 hybrid ubiquitin-protein ligase UBE2O [K10581; EC 2.3.2.24]
- UBE2Q2 (104474442): ubiquitin-conjugating enzyme E2 Q2 [K10582; EC 2.3.2.23]
- CDC34 (104483886): ubiquitin-conjugating enzyme E2 R1 [K02207; EC 2.3.2.23]
- UBE2R2 (104479354): ubiquitin-conjugating enzyme E2 R2 [K02207; EC 2.3.2.23]
- UBE2W (104475109): ubiquitin-conjugating enzyme E2 W isoform X1 [K10688; EC 2.3.2.23, 2.3.2.25]
- UBE2Z (104480873): ubiquitin-conjugating enzyme E2 Z [K10585; EC 2.3.2.23]
- BIRC6 (104481212): baculoviral IAP repeat-containing protein 6 [K10586; EC 2.3.2.23]
- UBE3A (104480386): ubiquitin-protein ligase E3A [K10587; EC 2.3.2.26]
- UBE3B (104477425): ubiquitin-protein ligase E3B [K10588; EC 2.3.2.26]
- UBE3C (104480305): ubiquitin-protein ligase E3C [K10589; EC 2.3.2.26]
- SMURF2 (104483982): E3 ubiquitin-protein ligase SMURF2 [K04678; EC 2.3.2.26]
- SMURF1 (104479682): E3 ubiquitin-protein ligase SMURF1 [K04678; EC 2.3.2.26]
- ITCH (104475811): E3 ubiquitin-protein ligase Itchy homolog isoform X1 [K05632; EC 2.3.2.26]
- TRIP12 (104480307): E3 ubiquitin-protein ligase TRIP12 [K10590; EC 2.3.2.26]
- NEDD4 (104479089): E3 ubiquitin-protein ligase NEDD4 [K10591; EC 2.3.2.26]
- NEDD4L (104479381): E3 ubiquitin-protein ligase NEDD4-like isoform X1 [K13305; EC 2.3.2.26]
- UBR5 (104479052): LOW QUALITY PROTEIN: E3 ubiquitin-protein ligase UBR5 [K10593; EC 2.3.2.26]
- HERC1 (104486325): LOW QUALITY PROTEIN: probable E3 ubiquitin-protein ligase HERC1 [K10594; EC 2.3.2.26]
- HERC2 (104479154): E3 ubiquitin-protein ligase HERC2 [K10595; EC 2.3.2.26]
- HERC3 (104486281): probable E3 ubiquitin-protein ligase HERC3 [K10614; EC 2.3.2.26]
- HERC4 (104483232): probable E3 ubiquitin-protein ligase HERC4 isoform X1 [K10615; EC 2.3.2.26]
- UBE4B (104472995): ubiquitin conjugation factor E4 B [K10597; EC 2.3.2.27]
- PPIL2 (104481769): peptidyl-prolyl cis-trans isomerase-like 2 [K10598; EC 5.2.1.8]
- UBOX5 (104478916): LOW QUALITY PROTEIN: RING finger protein 37 [K10600; EC 2.3.2.27]
- MDM2 (104483894): E3 ubiquitin-protein ligase Mdm2 isoform X1 [K06643; EC 2.3.2.27]
- CBL (104478039): LOW QUALITY PROTEIN: E3 ubiquitin-protein ligase CBL-like [K04707; EC 2.3.2.27]
- CBLB (104481542): E3 ubiquitin-protein ligase CBL-B [K22517; EC 2.3.2.27]
- SIAH1 (104484843): E3 ubiquitin-protein ligase SIAH1 [K04506; EC 2.3.2.27]
- TRAF6 (104480420): TNF receptor-associated factor 6 [K03175; EC 2.3.2.27]
- MAP3K1 (104486221): mitogen-activated protein kinase kinase kinase 1 [K04416; EC 2.7.11.25]
- COP1 (104478897): E3 ubiquitin-protein ligase RFWD2 [K10143; EC 2.3.2.27]
- BIRC2 (104483745): inhibitor of apoptosis protein [K16060]
- XIAP (104477815): LOW QUALITY PROTEIN: E3 ubiquitin-protein ligase XIAP-like [K04725; EC 2.3.2.27]
- BIRC7 (104483215): baculoviral IAP repeat-containing protein 7 [K16061]
- PIAS1 (104480572): E3 SUMO-protein ligase PIAS1 [K04706; EC 2.3.2.-]
- PIAS2 (104474121): LOW QUALITY PROTEIN: E3 SUMO-protein ligase PIAS2 [K16063; EC 2.3.2.-]
- PIAS3 (104476938): E3 SUMO-protein ligase PIAS3 [K16064; EC 2.3.2.-]
- PIAS4 (104480698): E3 SUMO-protein ligase PIAS4 [K16065; EC 2.3.2.27]
- NHLRC1 (104483900): E3 ubiquitin-protein ligase NHLRC1 [K10602; EC 2.3.2.27]
- MGRN1 (104482628): E3 ubiquitin-protein ligase MGRN1 [K10604; EC 2.3.2.27]
- BRCA1 (104480680): breast cancer type 1 susceptibility protein [K10605; EC 2.3.2.27]
- FANCL (104478887): E3 ubiquitin-protein ligase FANCL [K10606; EC 2.3.2.27]
- MID1 (104479422): E3 ubiquitin-protein ligase Midline-1-like [K08285; EC 2.3.2.27]
- TRIM32 (104475210): LOW QUALITY PROTEIN: E3 ubiquitin-protein ligase TRIM32 [K10607; EC 2.3.2.27]
- TRIM37 (104484510): E3 ubiquitin-protein ligase TRIM37 [K10608; EC 2.3.2.27]
- CUL1 (104484581): cullin-1 [K03347]
- SKP1 (104487535): S-phase kinase-associated protein 1 [K03094]
- BTRC (104484968): F-box/WD repeat-containing protein 1A [K03362]
- FBXW11 (104486443): F-box/WD repeat-containing protein 11 [K03362]
- SKP2 (104486391): S-phase kinase-associated protein 2 [K03875]
- FBXW7 (104487751): F-box/WD repeat-containing protein 7 [K10260]
- FBXO2 (104477480): F-box only protein 2 [K10099]
- FBXO4 (104485169): F-box only protein 4 [K10291]
- CUL2 (104477525): cullin-2 [K03870]
- ELOC (104475166): transcription elongation factor B polypeptide 1 [K03872]
- ELOB (104478332): transcription elongation factor B polypeptide 2 [K03873]
- CUL3 (104473469): cullin-3 [K03869]
- KLHL13 (104478775): kelch-like protein 13 isoform X1 [K10447]
- 104473386: kelch-like protein 9 [K10447]
- RHOBTB1 (104475717): rho-related BTB domain-containing protein 1 [K07868]
- RHOBTB2 (104474983): LOW QUALITY PROTEIN: rho-related BTB domain-containing protein 2-like [K07868]
- CUL4A (104473319): cullin-4A [K10609]
- CUL4B (104485202): cullin-4B [K10609]
- DDB1 (104487473): DNA damage-binding protein 1 [K10610]
- DDB2 (104480689): DNA damage-binding protein 2 isoform X1 [K10140]
- ERCC8 (104483609): DNA excision repair protein ERCC-8 [K10570]
- DET1 (104475897): DET1 homolog [K10571]
- RNF7 (104477336): RING-box protein 2-like [K10611]
- CUL5 (104476006): cullin-5 [K10612]
- SOCS1 (104475493): suppressor of cytokine signaling 1 [K04694]
- FBXW8 (104484054): F-box/WD repeat-containing protein 8 [K10264]
- ANAPC2 (104486622): anaphase-promoting complex subunit 2 [K03349]
- CDC20 (104473596): cell division cycle protein 20 homolog [K03363]
- FZR1 (104477237): fizzy-related protein homolog isoform X1 [K03364]
- ANAPC1 (104485431): anaphase-promoting complex subunit 1 [K03348]
- CDC27 (104481742): LOW QUALITY PROTEIN: cell division cycle protein 27 homolog [K03350]
- ANAPC4 (104485701): anaphase-promoting complex subunit 4 [K03351]
- ANAPC5 (104473595): anaphase-promoting complex subunit 5 [K03352]
- CDC16 (104473840): cell division cycle protein 16 homolog [K03353]
- ANAPC7 (104482188): LOW QUALITY PROTEIN: anaphase-promoting complex subunit 7 [K03354]
- CDC23 (104473711): cell division cycle protein 23 homolog [K03355]
- ANAPC10 (104486139): anaphase-promoting complex subunit 10 [K03357]
- ANAPC13 (104479112): anaphase-promoting complex subunit 13 [K12456]
- ANAPC16 (104486160): anaphase-promoting complex subunit 16-like [K25229]

This pathway is Ubiquitin mediated proteolysis - Chlamydotis macqueenii (Macqueen's bustard).
KEGG pathway cmac04120
Class: Genetic Information Processing > Folding, sorting and degradation
